Protein lipoylation via exogenous pathway in Ciona savignyi

Class: Protein modification. Proteins placed by automatic annotation (unreviewed entries).

Other members. Genes: ENSCSAVG00000009066.1 (H2ZCY1)
